# Ubiquinone and other terpenoid-quinone biosynthesis - Horticoccus luteus
KEGG pathway ole00130
Organism: Horticoccus luteus (Prokaryotes > Bacteria > Verrucomicrobiota > Horticoccus)
Genes are placed on KEGG's reference pathway by orthology. The organism may not use every step.
Class: Metabolism > Metabolism of cofactors and vitamins

Ubiquinone (UQ), also called coenzyme Q, and plastoquinone (PQ) are electron carriers in oxidative phosphorylation and photosynthesis, respectively. The quinoid nucleus of ubiquinone is derived from the shikimate pathway; 4-hydroxybenzoate is directly formed from chorismate in bacteria, while it can be formed from either chorismate or tyrosine in yeast. The following biosynthesis of terpenoid moiety involves reactions of prenylation, decarboxylation, and three hydroxylations alternating with three methylations. The order of these reactions are somewhat different between bacteria and yeast. Phylloquinone (vitamin K1), menaquinone (vitamin K2), and tocopherol (vitamin E) are fat-soluble vitamins. Phylloquinone is a compound present in all photosynthetic plants serving as a cofactor for photosystem I-mediated electron transport. Menaquinone is an obligatory component of the electron-transfer pathway in bacteria.

Menaquinone biosynthesis, chorismate (+ polyprenyl-PP) => menaquinol (module M00116, partly present)
(1) Chorismate <=> Isochorismate (R01717, EC 5.4.4.2). Catalysed by menaquinone-specific isochorismate synthase: K0B96_10250.
(2) Isochorismate => 2-Succinyl-5-enolpyruvyl-6-hydroxy-3-cyclohexene-1-carboxylate. Isochorismate + 2-Oxoglutarate <=> 2-Succinyl-5-enolpyruvyl-6-hydroxy-3-cyclohexene-1-carboxylate + CO2 (R08165, EC 2.2.1.9). Catalysed by 2-succinyl-5-enolpyruvyl-6-hydroxy-3-cyclohexene-1-carboxylate synthase: menD (K0B96_10245).
(3) 2-Succinyl-5-enolpyruvyl-6-hydroxy-3-cyclohexene-1-carboxylate => (1R,6R)-6-Hydroxy-2-succinylcyclohexa-2,4-diene-1-carboxylate. Reaction R08166. No gene is listed for this step.
(4) (1R,6R)-6-Hydroxy-2-succinylcyclohexa-2,4-diene-1-carboxylate => 2-Succinylbenzoate. 2-Succinylbenzoate + H2O <=> (1R,6R)-6-Hydroxy-2-succinylcyclohexa-2,4-diene-1-carboxylate (R04031, EC 4.2.1.113). Catalysed by o-succinylbenzoate synthase: K0B96_06390.
(5) 2-Succinylbenzoate => 2-Succinylbenzoyl-CoA. ATP + 2-Succinylbenzoate + CoA <=> AMP + Diphosphate + 2-Succinylbenzoyl-CoA (R04030, EC 6.2.1.26). Catalysed by o-succinylbenzoate---CoA ligase: K0B96_06395.
(6) 2-Succinylbenzoyl-CoA <=> 1,4-Dihydroxy-2-naphthoyl-CoA. 2-Succinylbenzoyl-CoA <=> 1,4-Dihydroxy-2-naphthoyl-CoA + H2O (R07263, EC 4.1.3.36). Catalysed by naphthoate synthase: menB (K0B96_10230).
(7) 1,4-Dihydroxy-2-naphthoyl-CoA => 1,4-Dihydroxy-2-naphthoate. 1,4-Dihydroxy-2-naphthoyl-CoA + H2O <=> 1,4-Dihydroxy-2-naphthoate + CoA (R07262, EC 3.1.2.28). Catalysed by 1,4-dihydroxy-2-naphthoyl-CoA hydrolase: K0B96_06400.
(8) 1,4-Dihydroxy-2-naphthoate + all-trans-Polyprenyl diphosphate => Demethylmenaquinol. all-trans-Polyprenyl diphosphate + 1,4-Dihydroxy-2-naphthoate <=> Demethylmenaquinol + Diphosphate + CO2 (R10757, EC 2.5.1.74). Catalysed by 1,4-dihydroxy-2-naphthoate polyprenyltransferase: K0B96_08535.
(9) Demethylmenaquinol => Menaquinol. Demethylmenaquinol + S-Adenosyl-L-methionine <=> Menaquinol + S-Adenosyl-L-homocysteine (R09736, EC 2.1.1.163). Catalysed by demethylmenaquinone methyltransferase / 2-methoxy-6-polyprenyl-1,4-benzoquinol methylase: ubiE (K0B96_07985).

Further reactions
- 2-Methoxy-6-all-trans-polyprenyl-1,4-benzoquinol => 5-Methoxy-2-methyl-3-(all-trans-polyprenyl)benzene-1,4-diol. S-Adenosyl-L-methionine + 2-Methoxy-6-all-trans-polyprenyl-1,4-benzoquinol <=> S-Adenosyl-L-homocysteine + 5-Methoxy-2-methyl-3-(all-trans-polyprenyl)benzene-1,4-diol (R09737, EC 2.1.1.201). Catalysed by demethylmenaquinone methyltransferase / 2-methoxy-6-polyprenyl-1,4-benzoquinol methylase: ubiE.
- Chorismate <=> 4-Hydroxybenzoate. 4-Hydroxybenzoate + Pyruvate <=> Chorismate (R01302, EC 4.1.3.40). Catalysed by chorismate lyase / 3-hydroxybenzoate synthase: K0B96_03010.
- 3-(4-Hydroxyphenyl)pyruvate => Homogentisate. 3-(4-Hydroxyphenyl)pyruvate + Oxygen <=> Homogentisate + CO2 (R02521, EC 1.13.11.27). Catalysed by 4-hydroxyphenylpyruvate dioxygenase: hppD (K0B96_15940).
- 2-Polyprenyl-6-methoxy-1,4-benzoquinone + S-Adenosyl-L-methionine <=> 2-Polyprenyl-3-methyl-6-methoxy-1,4-benzoquinone + S-Adenosyl-L-homocysteine (R08774). Catalysed by demethylmenaquinone methyltransferase / 2-methoxy-6-polyprenyl-1,4-benzoquinol methylase: ubiE.

Compounds on the reference map, across all species
L-Tyrosine; 4-Hydroxybenzoate; p-Coumaroyl-CoA; Chorismate; Geranyl diphosphate; Geranylgeranyl diphosphate; Ubiquinol; trans-Cinnamate; Homogentisate; 4-Coumarate; Menaquinone; Isochorismate; 3-(4-Hydroxyphenyl)pyruvate; Phylloquinone; alpha-Tocopherol; gamma-Tocopherol; 2-Succinylbenzoate; 4-Hydroxybenzoyl-CoA; 2-Succinylbenzoyl-CoA; Phylloquinol; 1,4-Dihydroxy-2-naphthoate; (R)-3-(4-Hydroxyphenyl)lactate; 4-(beta-D-Glucosyloxy)benzoate; all-trans-Nonaprenyl diphosphate; Phytyl diphosphate; 2-Polyprenylphenol; (1R,6R)-6-Hydroxy-2-succinylcyclohexa-2,4-diene-1-carboxylate; Menaquinol; all-trans-Polyprenyl diphosphate; 4-Hydroxy-3-polyprenylbenzoate; Vitamin K1 epoxide; Spirodilactone; Geranylhydroquinone; 2-Phytyl-1,4-naphthoquinone; delta-Tocopherol; beta-Tocopherol; alpha-Tocotrienol; beta-Tocotrienol; gamma-Tocotrienol; delta-Tocotrienol; 1,4-Dihydroxy-2-naphthoyl-CoA; 2-Methyl-6-phytylquinol; 2,3-Dimethyl-5-phytylquinol; 2-Succinyl-5-enolpyruvyl-6-hydroxy-3-cyclohexene-1-carboxylate; Plastoquinol-9; Futalosine; Dehypoxanthine futalosine; Cyclic dehypoxanthine futalosine; 1,4-Dihydroxy-6-naphthoate; Shikonin; 2-Polyprenyl-6-hydroxyphenol; 2-Polyprenyl-6-methoxyphenol; 3,4-Dihydroxy-5-polyprenylbenzoate; 3-Methoxy-4-hydroxy-5-polyprenylbenzoate; 2-Methyl-6-solanyl-1,4-benzoquinol; Geranyl-hydroxybenzoate; 3''-Hydroxy-geranylhydroquinone; Deoxyshikonin; Dihydroechinofuran; Dihydroshikonofuran; Demethylmenaquinol; 2-Methoxy-6-all-trans-polyprenyl-1,4-benzoquinol; 5-Methoxy-2-methyl-3-(all-trans-polyprenyl)benzene-1,4-diol; 2,3-Epoxymenaquinone; 6-Geranylgeranyl-2-methylbenzene-1,4-diol; 6-Geranylgeranyl-2,3-dimethylbenzene-1,4-diol; 3-[(1-Carboxyvinyl)oxy]benzoate; 6-Amino-6-deoxyfutalosine; Demethylphylloquinol; 3-Demethylubiquinol; 2-Carboxy-1,4-naphthoquinone

Related pathways
- Oxidative phosphorylation; Phenylalanine, tyrosine and tryptophan biosynthesis; Terpenoid backbone biosynthesis
